Dioxin degradation - Kribbella sp. CA-293567
KEGG pathway kri00621
Organism: Kribbella sp. CA-293567 (Prokaryotes > Bacteria > Actinomycetota > Kribbella)
Genes are placed on KEGG's reference pathway by orthology. The organism may not use every step.
Only part of this genome's gene assignments is listed here.
Class: Metabolism > Xenobiotics biodegradation and metabolism

Reactions:
* 2-Hydroxymuconate <=> gamma-Oxalocrotonate (R03966, EC 5.3.2.6). Catalysed by 4-oxalocrotonate tautomerase: OX958_31240.
